Pathway: Pentose phosphate pathway - Polaribacter litorisediminis
KEGG pathway plit00030
Organism: Polaribacter litorisediminis (Prokaryotes > Bacteria > Bacteroidota > Polaribacter)
Genes are placed on KEGG's reference pathway by orthology. The organism may not use every step.
Class: Metabolism > Carbohydrate metabolism

## Pentose phosphate pathway, non-oxidative phase, fructose-6P => ribose-5P (module M00007, complete in this genome)
(1) D-Fructose 6-phosphate + D-Glyceraldehyde 3-phosphate <=> D-Erythrose 4-phosphate + D-Xylulose 5-phosphate (R01067, EC 2.2.1.1). Catalysed by transketolase: K8354_05305, K8354_06210.
(2) D-Erythrose 4-phosphate + D-Fructose 6-phosphate <=> Sedoheptulose 7-phosphate + D-Glyceraldehyde 3-phosphate. Sedoheptulose 7-phosphate + D-Glyceraldehyde 3-phosphate <=> D-Erythrose 4-phosphate + D-Fructose 6-phosphate (R08575, EC 2.2.1.2). Catalysed by transaldolase: fsa (K8354_10645).
(3) Sedoheptulose 7-phosphate + D-Glyceraldehyde 3-phosphate <=> D-Ribose 5-phosphate + D-Xylulose 5-phosphate (R01641, EC 2.2.1.1). Catalysed by transketolase: K8354_05305, K8354_06210.
(4) D-Xylulose 5-phosphate <=> D-Ribulose 5-phosphate. D-Ribulose 5-phosphate <=> D-Xylulose 5-phosphate (R01529, EC 5.1.3.1). Catalysed by ribulose-phosphate 3-epimerase: rpe (K8354_00755).
(5) D-Ribulose 5-phosphate <=> D-Ribose 5-phosphate. D-Ribose 5-phosphate <=> D-Ribulose 5-phosphate (R01056, EC 5.3.1.6). Catalysed by ribose 5-phosphate isomerase B: rpiB (K8354_15645).

## Pentose phosphate pathway (Pentose phosphate cycle) (module M00004, partly present)
(1) beta-D-Glucose 6-phosphate => D-Glucono-1,5-lactone 6-phosphate. Reaction R02736 or R10907. No gene is listed for this step.
(2) D-Glucono-1,5-lactone 6-phosphate => 6-Phospho-D-gluconate. D-Glucono-1,5-lactone 6-phosphate + H2O <=> 6-Phospho-D-gluconate (R02035, EC 3.1.1.31). Catalysed by 6-phosphogluconolactonase: K8354_01675.
(3) 6-Phospho-D-gluconate => D-Ribulose 5-phosphate. Reaction R01528 or R10221. No gene is listed for this step.
(4) D-Ribulose 5-phosphate <=> D-Xylulose 5-phosphate. Reaction R01529 (rpe), as in step 4 of module M00007.
(5) From the product of step 3: D-Ribulose 5-phosphate <=> D-Ribose 5-phosphate. Reaction R01056 (rpiB), as in step 5 of module M00007.
(6) D-Ribose 5-phosphate + D-Xylulose 5-phosphate <=> Sedoheptulose 7-phosphate + D-Glyceraldehyde 3-phosphate. Reaction R01641 (K8354_05305, K8354_06210), as in step 3 of module M00007.
(7) Sedoheptulose 7-phosphate + D-Glyceraldehyde 3-phosphate <=> D-Erythrose 4-phosphate + D-Fructose 6-phosphate. Reaction R08575 (fsa), as in step 2 of module M00007.
(8) D-Erythrose 4-phosphate + D-Xylulose 5-phosphate <=> D-Fructose 6-phosphate + D-Glyceraldehyde 3-phosphate. Reaction R01067 (K8354_05305, K8354_06210), as in step 1 of module M00007.
(9) D-Fructose 6-phosphate <=> alpha-D-Glucose 6-phosphate. alpha-D-Glucose 6-phosphate <=> D-Fructose 6-phosphate (R13199, EC 5.3.1.9). Catalysed by glucose-6-phosphate isomerase: pgi (K8354_13930).
(10) alpha-D-Glucose 6-phosphate <=> beta-D-Glucose 6-phosphate (R02739, EC 5.3.1.9). Catalysed by glucose-6-phosphate isomerase: pgi.

## Formaldehyde assimilation, ribulose monophosphate pathway (module M00345, partly present)
(1) D-Ribulose 5-phosphate + Formaldehyde <=> D-arabino-Hex-3-ulose 6-phosphate. Reaction R05338. No gene is listed for this step.
(2) D-arabino-Hex-3-ulose 6-phosphate <=> D-Fructose 6-phosphate. Reaction R05339. No gene is listed for this step.
(3) D-Fructose 6-phosphate => D-Fructose 1,6-bisphosphate. ATP + D-Fructose 6-phosphate <=> ADP + D-Fructose 1,6-bisphosphate (R00756, EC 2.7.1.11). Catalysed by 6-phosphofructokinase 1: pfkA (K8354_05690); 6-phosphofructokinase 2: K8354_08330.
(4) D-Fructose 1,6-bisphosphate <=> D-Glyceraldehyde 3-phosphate. D-Fructose 1,6-bisphosphate <=> Glycerone phosphate + D-Glyceraldehyde 3-phosphate (R01068, EC 4.1.2.13). Catalysed by fructose-bisphosphate aldolase, class II: fbaA (K8354_12670).

## Further reactions
D-Ribose 5-phosphate <=> 5-Phospho-alpha-D-ribose 1-diphosphate. ATP + D-Ribose 5-phosphate <=> AMP + 5-Phospho-alpha-D-ribose 1-diphosphate (R01049, EC 2.7.6.1). Catalysed by ribose-phosphate pyrophosphokinase: K8354_14085.
D-Glyceraldehyde 3-phosphate => 3-Phospho-D-glycerate. D-Glyceraldehyde 3-phosphate + NADP+ + H2O <=> 3-Phospho-D-glycerate + NADPH + H+ (R01058, EC 1.2.1.9). Catalysed by glyceraldehyde-3-phosphate dehydrogenase (NADP+): K8354_14495.
D-Fructose 1,6-bisphosphate => D-Fructose 6-phosphate. D-Fructose 1,6-bisphosphate + H2O <=> D-Fructose 6-phosphate + Orthophosphate (R00762, EC 3.1.3.11). Catalysed by fructose-1,6-bisphosphatase I: fbp (K8354_18015).
alpha-D-Glucose 6-phosphate <=> beta-D-Fructose 6-phosphate (R02740, EC 5.3.1.9). Catalysed by glucose-6-phosphate isomerase: pgi.
alpha-D-Ribose 1-phosphate <=> D-Ribose 5-phosphate (R01057, EC 5.4.2.2). Catalysed by phosphoglucomutase: K8354_10675.
2-Deoxy-D-ribose 5-phosphate <=> D-Glyceraldehyde 3-phosphate. 2-Deoxy-D-ribose 5-phosphate <=> D-Glyceraldehyde 3-phosphate + Acetaldehyde (R01066, EC 4.1.2.4). Catalysed by deoxyribose-phosphate aldolase: deoC (K8354_17850).

## Modules complete in this genome
PRPP biosynthesis, ribose-5P => PRPP (M00005)
Pentose phosphate pathway, non-oxidative phase, fructose-6P => ribose-5P (M00007)
